Pathway: Lipoic acid metabolism - Methyloprofundus sp. INp10_methR40d
KEGG pathway mein00785
Organism: Methyloprofundus sp. INp10_methR40d (Prokaryotes > Bacteria > other Gammaproteobacteria > Methyloprofundus)
Projected from a reference pathway through KEGG orthologs, so not all of it need apply to this organism.
Class: Metabolism > Metabolism of cofactors and vitamins

## Pyruvate oxidation, pyruvate => acetyl-CoA (module M00307, complete in this genome)
1) Pyruvate + Thiamin diphosphate => 2-(alpha-Hydroxyethyl)thiamine diphosphate. Pyruvate + Thiamin diphosphate <=> 2-(alpha-Hydroxyethyl)thiamine diphosphate + CO2 (R00014, EC 1.2.4.1). Catalysed by pyruvate dehydrogenase E1 component subunit alpha: methR_P1222; pyruvate dehydrogenase E1 component subunit beta: methR_P1223; pyruvate dehydrogenase E1 component: methR_P2903.
2) 2-(alpha-Hydroxyethyl)thiamine diphosphate + Enzyme N6-(lipoyl)lysine <=> [Dihydrolipoyllysine-residue acetyltransferase] S-acetyldihydrolipoyllysine + Thiamin diphosphate (R03270, EC 1.2.4.1). Catalysed by pyruvate dehydrogenase E1 component subunit alpha: methR_P1222; pyruvate dehydrogenase E1 component subunit beta: methR_P1223; pyruvate dehydrogenase E1 component: methR_P2903.
3) [Dihydrolipoyllysine-residue acetyltransferase] S-acetyldihydrolipoyllysine => Acetyl-CoA + Enzyme N6-(dihydrolipoyl)lysine. Acetyl-CoA + Enzyme N6-(dihydrolipoyl)lysine <=> CoA + [Dihydrolipoyllysine-residue acetyltransferase] S-acetyldihydrolipoyllysine (R02569, EC 2.3.1.12). Catalysed by pyruvate dehydrogenase E2 component (dihydrolipoyllysine-residue acetyltransferase): methR_P1224, methR_P2902.
- Alternative to steps 1-3: Pyruvate => Acetyl-CoA. Pyruvate + CoA + NAD+ <=> Acetyl-CoA + CO2 + NADH + H+ (R00209, EC 1.2.1.104). Catalysed by pyruvate dehydrogenase E1 component subunit alpha: methR_P1222; pyruvate dehydrogenase E1 component subunit beta: methR_P1223; pyruvate dehydrogenase E1 component: methR_P2903; dihydrolipoyl dehydrogenase: methR_P1056, methR_P2901; pyruvate dehydrogenase E2 component (dihydrolipoyllysine-residue acetyltransferase): methR_P1224, methR_P2902. Alternatively: 2 Reduced ferredoxin + Acetyl-CoA + CO2 + 2 H+ <=> 2 Oxidized ferredoxin + Pyruvate + CoA (R01196, EC 1.2.7.1). Catalysed by pyruvate-ferredoxin/flavodoxin oxidoreductase: methR_P0003. Alternatively: Pyruvate + CoA + Oxidized flavodoxin <=> Acetyl-CoA + CO2 + Reduced flavodoxin (R10866, EC 1.2.8.1). Catalysed by pyruvate-ferredoxin/flavodoxin oxidoreductase: methR_P0003.
4) Enzyme N6-(dihydrolipoyl)lysine <=> Enzyme N6-(lipoyl)lysine. Enzyme N6-(dihydrolipoyl)lysine + NAD+ <=> Enzyme N6-(lipoyl)lysine + NADH + H+ (R07618, EC 1.8.1.4). Catalysed by dihydrolipoyl dehydrogenase: methR_P1056, methR_P2901.

## Lipoic acid biosynthesis, plants and bacteria, octanoyl-ACP => dihydrolipoyl-E2/H (module M00881, complete in this genome)
1) Octanoyl-[acp] => [Lipoyl-carrier protein E2]-N6-octanoyl-L-lysine. Octanoyl-[acp] + Lipoyl-carrier protein E2 <=> [Lipoyl-carrier protein E2]-N6-octanoyl-L-lysine + Acyl-carrier protein (R12427, EC 2.3.1.181). Catalysed by lipoyl(octanoyl) transferase: methR_P2894.
2) [Lipoyl-carrier protein E2]-N6-octanoyl-L-lysine => Enzyme N6-(dihydrolipoyl)lysine. [Lipoyl-carrier protein E2]-N6-octanoyl-L-lysine + [Fe-S] cluster scaffold protein carrying a [4Fe-4S]2+ cluster + 2 S-Adenosyl-L-methionine + 2 Reduced [2Fe-2S] ferredoxin + 8 H+ <=> Enzyme N6-(dihydrolipoyl)lysine + [Fe-S] cluster scaffold protein + 2 Hydrogen sulfide + 4 Fe2+ + 2 L-Methionine + 2 5'-Deoxyadenosine + 2 Oxidized [2Fe-2S] ferredoxin (R12423, EC 2.8.1.8). Catalysed by lipoyl synthase: methR_P2893.
3) From the substrate of step 1: Octanoyl-[acp] => [Glycine cleavage system H]-N6-octanoyl-L-lysine. Octanoyl-[acp] + Glycine cleavage system H <=> [Glycine cleavage system H]-N6-octanoyl-L-lysine + Acyl-carrier protein (R12428, EC 2.3.1.181). Catalysed by lipoyl(octanoyl) transferase: methR_P2894.
4) [Glycine cleavage system H]-N6-octanoyl-L-lysine => Dihydrolipoylprotein. [Glycine cleavage system H]-N6-octanoyl-L-lysine + [Fe-S] cluster scaffold protein carrying a [4Fe-4S]2+ cluster + 2 S-Adenosyl-L-methionine + 2 Reduced [2Fe-2S] ferredoxin + 8 H+ <=> Dihydrolipoylprotein + [Fe-S] cluster scaffold protein + 2 Hydrogen sulfide + 4 Fe2+ + 2 L-Methionine + 2 5'-Deoxyadenosine + 2 Oxidized [2Fe-2S] ferredoxin (R12424, EC 2.8.1.8). Catalysed by lipoyl synthase: methR_P2893.

## Glycine cleavage system (module M00621, complete in this genome)
1) Glycine + Lipoylprotein <=> [Protein]-S8-aminomethyldihydrolipoyllysine + CO2 (R03425, EC 1.4.4.2). Catalysed by glycine cleavage system P protein (glycine dehydrogenase): methR_P0394.
2) [Protein]-S8-aminomethyldihydrolipoyllysine + Tetrahydrofolate <=> Dihydrolipoylprotein + 5,10-Methylenetetrahydrofolate + Ammonia (R04125, EC 2.1.2.10). Catalysed by glycine cleavage system T protein (aminomethyltransferase): methR_P2392.
3) Dihydrolipoylprotein <=> Lipoylprotein. Dihydrolipoylprotein + NAD+ <=> Lipoylprotein + NADH + H+ (R03815, EC 1.8.1.4). Catalysed by dihydrolipoyl dehydrogenase: methR_P1056, methR_P2901.
4) From the substrate of step 2: Glycine + Tetrahydrofolate => Ammonia + 5,10-Methylenetetrahydrofolate. Glycine + Tetrahydrofolate + NAD+ <=> 5,10-Methylenetetrahydrofolate + Ammonia + CO2 + NADH + H+ (R01221, EC 1.4.1.27). Catalysed by glycine cleavage system P protein (glycine dehydrogenase): methR_P0394; dihydrolipoyl dehydrogenase: methR_P1056, methR_P2901; glycine cleavage system T protein (aminomethyltransferase): methR_P2392; glycine cleavage system H protein: methR_P2090.

## Further reactions
- 2-Oxoglutarate + Thiamin diphosphate => 3-Carboxy-1-hydroxypropyl-ThPP. 2-Oxoglutarate + Thiamin diphosphate <=> 3-Carboxy-1-hydroxypropyl-ThPP + CO2 (R00621, EC 1.2.4.2). Catalysed by 2-oxoglutarate dehydrogenase E1 component: methR_P1058.
- 3-Carboxy-1-hydroxypropyl-ThPP + Enzyme N6-(lipoyl)lysine <=> [Dihydrolipoyllysine-residue succinyltransferase] S-succinyldihydrolipoyllysine + Thiamin diphosphate (R03316, EC 1.2.4.2). Catalysed by 2-oxoglutarate dehydrogenase E1 component: methR_P1058.
- Links Thiamin diphosphate + 3-Methyl-2-oxobutanoic acid and 2-Methyl-1-hydroxypropyl-ThPP. 3-Methyl-2-oxobutanoic acid + Thiamin diphosphate <=> 2-Methyl-1-hydroxypropyl-ThPP + CO2 (R07599, EC 1.2.4.4). Catalysed by 2-oxoisovalerate dehydrogenase E1 component: methR_P2260.
- Links 2-Methyl-1-hydroxypropyl-ThPP + Enzyme N6-(lipoyl)lysine and Thiamin diphosphate + [Dihydrolipoyllysine-residue (2-methylpropanoyl)transferase] S-(2-methylpropanoyl)dihydrolipoyllysine. 2-Methyl-1-hydroxypropyl-ThPP + Enzyme N6-(lipoyl)lysine <=> [Dihydrolipoyllysine-residue (2-methylpropanoyl)transferase] S-(2-methylpropanoyl)dihydrolipoyllysine + Thiamin diphosphate (R07600, EC 1.2.4.4). Catalysed by 2-oxoisovalerate dehydrogenase E1 component: methR_P2260.
- Links Thiamin diphosphate + 4-Methyl-2-oxopentanoate and 3-Methyl-1-hydroxybutyl-ThPP. 4-Methyl-2-oxopentanoate + Thiamin diphosphate <=> 3-Methyl-1-hydroxybutyl-ThPP + CO2 (R07601, EC 1.2.4.4). Catalysed by 2-oxoisovalerate dehydrogenase E1 component: methR_P2260.
- Links 3-Methyl-1-hydroxybutyl-ThPP + Enzyme N6-(lipoyl)lysine and Thiamin diphosphate + [Dihydrolipoyllysine-residue (2-methylpropanoyl)transferase] S-(3-methylbutanoyl)dihydrolipoyllysine. 3-Methyl-1-hydroxybutyl-ThPP + Enzyme N6-(lipoyl)lysine <=> [Dihydrolipoyllysine-residue (2-methylpropanoyl)transferase] S-(3-methylbutanoyl)dihydrolipoyllysine + Thiamin diphosphate (R07602, EC 1.2.4.4). Catalysed by 2-oxoisovalerate dehydrogenase E1 component: methR_P2260.
- Links Thiamin diphosphate + (S)-3-Methyl-2-oxopentanoic acid and 2-Methyl-1-hydroxybutyl-ThPP. (S)-3-Methyl-2-oxopentanoic acid + Thiamin diphosphate <=> 2-Methyl-1-hydroxybutyl-ThPP + CO2 (R07603, EC 1.2.4.4). Catalysed by 2-oxoisovalerate dehydrogenase E1 component: methR_P2260.
- Links 2-Methyl-1-hydroxybutyl-ThPP + Enzyme N6-(lipoyl)lysine and Thiamin diphosphate + [Dihydrolipoyllysine-residue (2-methylpropanoyl)transferase] S-(2-methylbutanoyl)dihydrolipoyllysine. 2-Methyl-1-hydroxybutyl-ThPP + Enzyme N6-(lipoyl)lysine <=> [Dihydrolipoyllysine-residue (2-methylpropanoyl)transferase] S-(2-methylbutanoyl)dihydrolipoyllysine + Thiamin diphosphate (R07604, EC 1.2.4.4). Catalysed by 2-oxoisovalerate dehydrogenase E1 component: methR_P2260.
- [Dihydrolipoyllysine-residue succinyltransferase] S-glutaryldihydrolipoyllysine => Enzyme N6-(dihydrolipoyl)lysine + Glutaryl-CoA. Glutaryl-CoA + Enzyme N6-(dihydrolipoyl)lysine <=> CoA + [Dihydrolipoyllysine-residue succinyltransferase] S-glutaryldihydrolipoyllysine (R02571, EC 2.3.1.61). Catalysed by 2-oxoglutarate dehydrogenase E2 component (dihydrolipoamide succinyltransferase): methR_P1057.
- [Dihydrolipoyllysine-residue succinyltransferase] S-succinyldihydrolipoyllysine => Succinyl-CoA + Enzyme N6-(dihydrolipoyl)lysine. Succinyl-CoA + Enzyme N6-(dihydrolipoyl)lysine <=> CoA + [Dihydrolipoyllysine-residue succinyltransferase] S-succinyldihydrolipoyllysine (R02570, EC 2.3.1.61). Catalysed by 2-oxoglutarate dehydrogenase E2 component (dihydrolipoamide succinyltransferase): methR_P1057.

## Modules complete in this genome
- Glycine cleavage system (M00621)
- Pyruvate oxidation, pyruvate => acetyl-CoA (M00307)
- Lipoic acid biosynthesis, plants and bacteria, octanoyl-ACP => dihydrolipoyl-E2/H (M00881)
